Organism: Polynucleobacter arcticus. Proteins placed by automatic annotation (unreviewed entries).

Sub-pathway: (S)-tetrahydrodipicolinate from L-aspartate
Step 1 of 4: aspartate kinase (EC 2.7.2.4). Genes: DN92_05925 (A0A6M9PMP4)
  L-aspartate + ATP = 4-phospho-L-aspartate + ADP [RHEA:23776]
Step 2 of 4: aspartate-semialdehyde dehydrogenase (EC 1.2.1.11). Genes: asd (DN92_05300, A0A6M9PNY1)
  L-aspartate 4-semialdehyde + phosphate + NADP(+) = 4-phospho-L-aspartate + NADPH + H(+) [RHEA:24284]
Step 3 of 4: 4-hydroxy-tetrahydrodipicolinate synthase (EC 4.3.3.7). Genes: dapA (DN92_06000, A0A6M9PRP3)
  L-aspartate 4-semialdehyde + pyruvate = (2S,4S)-4-hydroxy-2,3,4,5-tetrahydrodipicolinate + H2O + H(+) [RHEA:34171]
Step 4 of 4: 4-hydroxy-tetrahydrodipicolinate reductase (EC 1.17.1.8). Genes: dapB (DN92_01180, A0A6M9PFE1)
  (S)-2,3,4,5-tetrahydrodipicolinate + NADP(+) + H2O = (2S,4S)-4-hydroxy-2,3,4,5-tetrahydrodipicolinate + NADPH + H(+) [RHEA:35331]
  (S)-2,3,4,5-tetrahydrodipicolinate + NAD(+) + H2O = (2S,4S)-4-hydroxy-2,3,4,5-tetrahydrodipicolinate + NADH + H(+) [RHEA:35323]

Sub-pathway: LL-2,6-diaminopimelate from (S)-tetrahydrodipicolinate (succinylase route)
Step 1 of 3: 2,3,4,5-tetrahydropyridine-2,6-dicarboxylate N-succinyltransferase (EC 2.3.1.117). Genes: dapD (DN92_07390, A0A6M9PSG7)
  (S)-2,3,4,5-tetrahydrodipicolinate + succinyl-CoA + H2O = (S)-2-succinylamino-6-oxoheptanedioate + CoA [RHEA:17325]
Step 3 of 3: succinyl-diaminopimelate desuccinylase (EC 3.5.1.18). Genes: dapE (DN92_07395, A0A6M9PPS0)
  N-succinyl-(2S,6S)-2,6-diaminopimelate + H2O = (2S,6S)-2,6-diaminopimelate + succinate [RHEA:22608]

Sub-pathway: DL-2,6-diaminopimelate from LL-2,6-diaminopimelate
Step 1 of 1: diaminopimelate epimerase (EC 5.1.1.7). Genes: dapF (DN92_10230, A0A6M9PH01)
  (2S,6S)-2,6-diaminopimelate = meso-2,6-diaminopimelate [RHEA:15393]

Sub-pathway: L-lysine from DL-2,6-diaminopimelate
Step 1 of 1: diaminopimelate decarboxylase (EC 4.1.1.20). Genes: lysA (DN92_00435, A0A6M9PUI3)
  meso-2,6-diaminopimelate + H(+) = L-lysine + CO2 [RHEA:15101]

Pathway: L-lysine biosynthesis via DAP pathway (amino-acid biosynthesis) in Polynucleobacter arcticus.
